Organism: Chlamydomonas reinhardtii
Source: MapMan bin assignment (PLAZA 5.0)

Genes assigned to this bin (2):
- CHLRE_16g673900v5 (uncharacterized protein)
- CHLRE_11g476376v5 (uncharacterized protein)

MapMan bin: RNA biosynthesis > RNA polymerase III-dependent transcription > TFIIIe transcription factor complex > component RPC82
Identifier: 15.4.5.1
Parent bin: RNA biosynthesis > RNA polymerase III-dependent transcription > TFIIIe transcription factor complex
